A KEGG organism pathway
Organism: Anaeromyxobacter paludicola (Prokaryotes > Bacteria > Myxococcota > Anaeromyxobacter)
The steps and any description are KEGG's general ones. This genome's genes are matched to them by orthology.

Reaction sequence 1 (genes listed for only part of it)
1. Palmitoyl-CoA => trans-Hexadec-2-enoyl-CoA. Reaction R01279. No gene is listed for this step.
2. trans-Hexadec-2-enoyl-CoA <=> (S)-3-Hydroxyhexadecanoyl-CoA. (S)-3-Hydroxyhexadecanoyl-CoA <=> trans-Hexadec-2-enoyl-CoA + H2O (R04738, EC 4.2.1.17). Catalysed by 3-hydroxyacyl-CoA dehydrogenase / enoyl-CoA hydratase / 3-hydroxybutyryl-CoA epimerase: fadJ (AMPC_32660).
3. (S)-3-Hydroxyhexadecanoyl-CoA <=> 3-Oxopalmitoyl-CoA. (S)-3-Hydroxyhexadecanoyl-CoA + NAD+ <=> 3-Oxopalmitoyl-CoA + NADH + H+ (R04737, EC 1.1.1.35). Catalysed by 3-hydroxyacyl-CoA dehydrogenase / enoyl-CoA hydratase / 3-hydroxybutyryl-CoA epimerase: fadJ; 3-hydroxyacyl-CoA dehydrogenase: AMPC_32230.
4. 3-Oxopalmitoyl-CoA <=> Tetradecanoyl-CoA + Acetyl-CoA. Tetradecanoyl-CoA + Acetyl-CoA <=> CoA + 3-Oxopalmitoyl-CoA (R03991, EC 2.3.1.16). Catalysed by acetyl-CoA acyltransferase: AMPC_32240, fadI (AMPC_32650).
5. Tetradecanoyl-CoA => trans-Tetradec-2-enoyl-CoA. Reaction R03990. No gene is listed for this step.
6. trans-Tetradec-2-enoyl-CoA <=> (S)-3-Hydroxytetradecanoyl-CoA. (S)-3-Hydroxytetradecanoyl-CoA <=> trans-Tetradec-2-enoyl-CoA + H2O (R04740, EC 4.2.1.17). Catalysed by 3-hydroxyacyl-CoA dehydrogenase / enoyl-CoA hydratase / 3-hydroxybutyryl-CoA epimerase: fadJ.
7. (S)-3-Hydroxytetradecanoyl-CoA <=> 3-Oxotetradecanoyl-CoA. (S)-3-Hydroxytetradecanoyl-CoA + NAD+ <=> 3-Oxotetradecanoyl-CoA + NADH (R04739, EC 1.1.1.35). Catalysed by 3-hydroxyacyl-CoA dehydrogenase / enoyl-CoA hydratase / 3-hydroxybutyryl-CoA epimerase: fadJ; 3-hydroxyacyl-CoA dehydrogenase: AMPC_32230.
8. 3-Oxotetradecanoyl-CoA <=> Lauroyl-CoA + Acetyl-CoA. Lauroyl-CoA + Acetyl-CoA <=> CoA + 3-Oxotetradecanoyl-CoA (R03858, EC 2.3.1.16). Catalysed by acetyl-CoA acyltransferase: AMPC_32240, fadI.
9. Lauroyl-CoA => 2-trans-Dodecenoyl-CoA. Reaction R03857. No gene is listed for this step.
10. 2-trans-Dodecenoyl-CoA <=> (S)-3-Hydroxydodecanoyl-CoA. (S)-3-Hydroxydodecanoyl-CoA <=> 2-trans-Dodecenoyl-CoA + H2O (R04170, EC 4.2.1.17). Catalysed by 3-hydroxyacyl-CoA dehydrogenase / enoyl-CoA hydratase / 3-hydroxybutyryl-CoA epimerase: fadJ.
11. (S)-3-Hydroxydodecanoyl-CoA <=> 3-Oxododecanoyl-CoA. (S)-3-Hydroxydodecanoyl-CoA + NAD+ <=> 3-Oxododecanoyl-CoA + NADH + H+ (R04741, EC 1.1.1.35). Catalysed by 3-hydroxyacyl-CoA dehydrogenase / enoyl-CoA hydratase / 3-hydroxybutyryl-CoA epimerase: fadJ; 3-hydroxyacyl-CoA dehydrogenase: AMPC_32230.
12. 3-Oxododecanoyl-CoA <=> Decanoyl-CoA + Acetyl-CoA. Decanoyl-CoA + Acetyl-CoA <=> CoA + 3-Oxododecanoyl-CoA (R04742, EC 2.3.1.16). Catalysed by acetyl-CoA acyltransferase: AMPC_32240, fadI.
13. Decanoyl-CoA => trans-Dec-2-enoyl-CoA. Reaction R04754. No gene is listed for this step.
14. trans-Dec-2-enoyl-CoA <=> (S)-Hydroxydecanoyl-CoA. (S)-Hydroxydecanoyl-CoA <=> trans-Dec-2-enoyl-CoA + H2O (R04744, EC 4.2.1.17). Catalysed by 3-hydroxyacyl-CoA dehydrogenase / enoyl-CoA hydratase / 3-hydroxybutyryl-CoA epimerase: fadJ.
15. (S)-Hydroxydecanoyl-CoA <=> 3-Oxodecanoyl-CoA. (S)-Hydroxydecanoyl-CoA + NAD+ <=> 3-Oxodecanoyl-CoA + NADH + H+ (R04743, EC 1.1.1.35). Catalysed by 3-hydroxyacyl-CoA dehydrogenase: AMPC_32230.
16. 3-Oxodecanoyl-CoA <=> Octanoyl-CoA + Acetyl-CoA. Octanoyl-CoA + Acetyl-CoA <=> CoA + 3-Oxodecanoyl-CoA (R03778, EC 2.3.1.16). Catalysed by acetyl-CoA acyltransferase: AMPC_32240, fadI.
17. Octanoyl-CoA => trans-Oct-2-enoyl-CoA. Reaction R03777. No gene is listed for this step.
18. trans-Oct-2-enoyl-CoA <=> (S)-3-Hydroxyoctanoyl-CoA. (S)-3-Hydroxyoctanoyl-CoA <=> trans-Oct-2-enoyl-CoA + H2O (R04746, EC 4.2.1.17). Catalysed by 3-hydroxyacyl-CoA dehydrogenase / enoyl-CoA hydratase / 3-hydroxybutyryl-CoA epimerase: fadJ.
19. (S)-3-Hydroxyoctanoyl-CoA <=> 3-Oxooctanoyl-CoA. (S)-3-Hydroxyoctanoyl-CoA + NAD+ <=> 3-Oxooctanoyl-CoA + NADH + H+ (R04745, EC 1.1.1.35). Catalysed by 3-hydroxyacyl-CoA dehydrogenase / enoyl-CoA hydratase / 3-hydroxybutyryl-CoA epimerase: fadJ; 3-hydroxyacyl-CoA dehydrogenase: AMPC_32230.
20. 3-Oxooctanoyl-CoA <=> Hexanoyl-CoA + Acetyl-CoA. Hexanoyl-CoA + Acetyl-CoA <=> CoA + 3-Oxooctanoyl-CoA (R04747, EC 2.3.1.16). Catalysed by acetyl-CoA acyltransferase: AMPC_32240, fadI.
21. Hexanoyl-CoA => trans-Hex-2-enoyl-CoA. Hexanoyl-CoA + FAD <=> trans-Hex-2-enoyl-CoA + FADH2 (R04751, EC 1.3.8.1). Catalysed by butyryl-CoA dehydrogenase: mmgC (AMPC_07350), bcd2 (AMPC_32220).
22. trans-Hex-2-enoyl-CoA <=> (S)-Hydroxyhexanoyl-CoA. (S)-Hydroxyhexanoyl-CoA <=> trans-Hex-2-enoyl-CoA + H2O (R04749, EC 4.2.1.17). Catalysed by 3-hydroxyacyl-CoA dehydrogenase / enoyl-CoA hydratase / 3-hydroxybutyryl-CoA epimerase: fadJ.
23. (S)-Hydroxyhexanoyl-CoA <=> 3-Oxohexanoyl-CoA. (S)-Hydroxyhexanoyl-CoA + NAD+ <=> 3-Oxohexanoyl-CoA + NADH + H+ (R04748, EC 1.1.1.35). Catalysed by 3-hydroxyacyl-CoA dehydrogenase / enoyl-CoA hydratase / 3-hydroxybutyryl-CoA epimerase: fadJ; 3-hydroxyacyl-CoA dehydrogenase: AMPC_32230.
24. 3-Oxohexanoyl-CoA <=> Butanoyl-CoA + Acetyl-CoA. Acetyl-CoA + Butanoyl-CoA <=> CoA + 3-Oxohexanoyl-CoA (R01177, EC 2.3.1.16, 2.3.1.9). Catalysed by acetyl-CoA C-acetyltransferase: AMPC_03680; acetyl-CoA acyltransferase: AMPC_32240, fadI.
25. Butanoyl-CoA => Crotonoyl-CoA. Butanoyl-CoA + FAD <=> FADH2 + Crotonoyl-CoA (R01175, EC 1.3.8.1). Catalysed by butyryl-CoA dehydrogenase: mmgC, bcd2.
26. Crotonoyl-CoA <=> (S)-3-Hydroxybutanoyl-CoA. (S)-3-Hydroxybutanoyl-CoA <=> Crotonoyl-CoA + H2O (R03026, EC 4.2.1.17). Catalysed by 3-hydroxyacyl-CoA dehydrogenase / enoyl-CoA hydratase / 3-hydroxybutyryl-CoA epimerase: fadJ.
27. (S)-3-Hydroxybutanoyl-CoA <=> Acetoacetyl-CoA. (S)-3-Hydroxybutanoyl-CoA + NAD+ <=> Acetoacetyl-CoA + NADH + H+ (R01975, EC 1.1.1.35). Catalysed by 3-hydroxyacyl-CoA dehydrogenase / enoyl-CoA hydratase / 3-hydroxybutyryl-CoA epimerase: fadJ; 3-hydroxyacyl-CoA dehydrogenase: AMPC_32230.
28. Acetoacetyl-CoA <=> Acetyl-CoA. 2 Acetyl-CoA <=> CoA + Acetoacetyl-CoA (R00238, EC 2.3.1.16, 2.3.1.9). Catalysed by acetyl-CoA C-acetyltransferase: AMPC_03680; acetyl-CoA acyltransferase: AMPC_32240, fadI.

Further reactions
Hexadecanoic acid <=> Palmitoyl-CoA. ATP + Hexadecanoic acid + CoA <=> AMP + Palmitoyl-CoA + Diphosphate (R01280, EC 6.2.1.3). Catalysed by long-chain-fatty-acid---CoA ligase: AMPC_03860, AMPC_15490.
(S)-3-Hydroxybutanoyl-CoA <=> (R)-3-Hydroxybutanoyl-CoA (R03276, EC 5.1.2.3). Catalysed by 3-hydroxyacyl-CoA dehydrogenase / enoyl-CoA hydratase / 3-hydroxybutyryl-CoA epimerase: fadJ.
Primary alcohol <=> Aldehyde. Primary alcohol + NAD+ <=> Aldehyde + NADH + H+ (R00623, EC 1.1.1.1). Catalysed by alcohol dehydrogenase: AMPC_38620.
Aldehyde <=> Fatty acid. Aldehyde + NAD+ + H2O <=> Fatty acid + NADH + H+ (R00631, EC 1.2.1.3). Catalysed by aldehyde dehydrogenase (NAD+): AMPC_19070.

The pathway described above: Fatty acid degradation - Anaeromyxobacter paludicola
KEGG pathway apau00071
Class: Metabolism > Lipid metabolism

Modules complete in this genome
beta-Oxidation, acyl-CoA synthesis (M00086)
